AGORA2 Klebsiella oxytoca ERR2221400: Glycine, serine, alanine, and threonine metabolism
Organism: Klebsiella oxytoca ERR2221400
24 reactions and 32 genes.
Reactions are grouped by the subsystem they have in other AGORA2 strains.

1. Aminoacetone:Oxygen Oxidoreductase (Deaminating) (Flavin-Containing), EC 1.4.3.21, 1.4.3.4, 1.4.3.6
   ammonioacetone + H2O + O2 → Hydrogen peroxide + methylglyoxal + Ammonium  (cytoplasm)
   Genes: ERR2221400.contigs.RAST.CDS.2743

2. aspartate kinase, irreversible
   L-aspartate + ATP → 4-Phospho-L-aspartate + ADP  (cytoplasm)
   Genes: ERR2221400.contigs.RAST.CDS.3699 or ERR2221400.contigs.RAST.CDS.1646 or ERR2221400.contigs.RAST.CDS.1367

3. aspartate-semialdehyde dehydrogenase, EC 1.2.1.11
   L-Aspartate 4-semialdehyde + NADP+ + phosphate ⇌ 4-Phospho-L-aspartate + H+ + NADPH  (cytoplasm)
   Genes: ERR2221400.contigs.RAST.CDS.701 or ERR2221400.contigs.RAST.CDS.4444

4. Choline sulfate sulfohydrolase, EC 3.1.6.6
   Choline sulfate + H2O → Choline + H+ + sulfate  (cytoplasm)
   Genes: ERR2221400.contigs.RAST.CDS.1983 or ERR2221400.contigs.RAST.CDS.5832

5. choline dehydrogenase, EC 1.1.1.-, 1.1.1.1
   Choline + NAD+ → betaine aldehyde + H+ + NADH  (cytoplasm)
   Genes: ERR2221400.contigs.RAST.CDS.422

6. betaine-aldehyde dehydrogenase, EC 1.2.1.8
   betaine aldehyde + H2O + NAD+ → glycine betaine + 2 H+ + NADH  (cytoplasm)
   Genes: ERR2221400.contigs.RAST.CDS.423

7. betaine-aldehyde dehydrogenase, EC 1.2.1.8
   betaine aldehyde + H2O + NADP+ → glycine betaine + 2 H+ + NADPH  (cytoplasm)
   Genes: ERR2221400.contigs.RAST.CDS.423

8. homoserine dehydrogenase (NADH), EC 1.1.1.3
   L-homoserine + NAD+ ⇌ L-Aspartate 4-semialdehyde + H+ + NADH  (cytoplasm)
   Genes: ERR2221400.contigs.RAST.CDS.1646 or ERR2221400.contigs.RAST.CDS.3699

9. homoserine dehydrogenase (NADPH), EC 1.1.1.3
   L-homoserine + NADP+ ⇌ L-Aspartate 4-semialdehyde + H+ + NADPH  (cytoplasm)
   Genes: ERR2221400.contigs.RAST.CDS.1646 or ERR2221400.contigs.RAST.CDS.3699

10. homoserine kinase, EC 2.7.1.39
   ATP + L-homoserine → ADP + H+ + O-phosphonato-L-homoserine(2-)  (cytoplasm)
   Genes: ERR2221400.contigs.RAST.CDS.3698

11. Threonine Synthase, EC 4.2.3.1
   H2O + O-phosphonato-L-homoserine(2-) → phosphate + L-threonine  (cytoplasm)
   Genes: ERR2221400.contigs.RAST.CDS.3697

12. Threonine aldolase
   L-threonine → Acetaldehyde + Glycine  (cytoplasm)
   Genes: ERR2221400.contigs.RAST.CDS.5452

13. glycine-cleavage complex, EC 1.4.4.2
   Glycine + H+ + Lipoylprotein → S-Aminomethyldihydrolipoylprotein + CO2  (cytoplasm)
   Genes: ERR2221400.contigs.RAST.CDS.1054

14. glycine cleavage complex, EC 2.1.2.10
   S-Aminomethyldihydrolipoylprotein + 5,6,7,8-Tetrahydrofolate → Dihydrolipolprotein + 5,10-Methylenetetrahydrofolate + Ammonium  (cytoplasm)
   Genes: ERR2221400.contigs.RAST.CDS.1055 and ERR2221400.contigs.RAST.CDS.1056

15. glycine-cleavage complex, EC 1.8.1.4
   Dihydrolipolprotein + NAD+ → H+ + Lipoylprotein + NADH  (cytoplasm)
   Genes: ERR2221400.contigs.RAST.CDS.2103 or (ERR2221400.contigs.RAST.CDS.1055 and ERR2221400.contigs.RAST.CDS.1054) or unknown genes and ERR2221400.contigs.RAST.CDS.1055)

16. Glycine Hydroxymethyltransferase, Reversible, EC 2.1.2.1
   L-serine + 5,6,7,8-Tetrahydrofolate ⇌ Glycine + H2O + 5,10-Methylenetetrahydrofolate  (cytoplasm)
   Genes: ERR2221400.contigs.RAST.CDS.3136

17. glycine C-acetyltransferase irreversible
   Acetyl-CoA + Glycine → L-2-amino-3-oxobutanoic acid + CoA  (cytoplasm)
   Genes: ERR2221400.contigs.RAST.CDS.5714

18. L-threonine dehydrogenase, EC 1.1.1.103
   NAD+ + L-threonine → L-2-amino-3-oxobutanoic acid + H+ + NADH  (cytoplasm)
   Genes: ERR2221400.contigs.RAST.CDS.5713

19. L-Threonine Deaminase, EC 4.3.1.19
   L-threonine → 2-Oxobutanoate + Ammonium  (cytoplasm)
   Genes: ERR2221400.contigs.RAST.CDS.1923

20. 3-Phospho-D-glycerateNAD+ 2-oxidoreductase, EC 1.1.1.95
   3-Phospho-D-glycerate + NAD+ ⇌ 3-phosphonatooxypyruvate(3-) + H+ + NADH  (cytoplasm)
   Genes: ERR2221400.contigs.RAST.CDS.1064 or ERR2221400.contigs.RAST.CDS.4490 or ERR2221400.contigs.RAST.CDS.5163 or ERR2221400.contigs.RAST.CDS.5580 or ERR2221400.contigs.RAST.CDS.1407 or ERR2221400.contigs.RAST.CDS.5164

21. Phosphoserine Transaminase, EC 2.6.1.52
   3-phosphonatooxypyruvate(3-) + L-glutamate → 2-Oxoglutarate + O-Phospho-L-serine  (cytoplasm)
   Genes: ERR2221400.contigs.RAST.CDS.5494

22. Phosphoserine Phosphatase (L-Serine), EC 3.1.3.3
   H2O + O-Phospho-L-serine → phosphate + L-serine  (cytoplasm)
   Genes: ERR2221400.contigs.RAST.CDS.467 or ERR2221400.contigs.RAST.CDS.3714

23. serine-pyruvate aminotransferase, EC 2.6.1.51
   Pyruvate + L-serine ⇌ L-alanine + 3-hydroxypyruvate  (cytoplasm)
   Genes: ERR2221400.contigs.RAST.CDS.3237 and ERR2221400.contigs.RAST.CDS.3237

24. d_Serine deaminase, EC 4.3.1.18
   D-serine → Ammonium + Pyruvate  (cytoplasm)
   Genes: ERR2221400.contigs.RAST.CDS.5828